Malonyl-CoA biosynthesis in Frischella perrara

Class: Lipid metabolism. Proteins placed by automatic annotation (unreviewed entries).

Sub-pathway: malonyl-CoA from acetyl-CoA
Step 1 of 1: biotin carboxylase (EC 6.3.4.14). Genes: FPB0191_02264 (A0A0A7S5E1)
  N(6)-biotinyl-L-lysyl-[protein] + hydrogencarbonate + ATP = N(6)-carboxybiotinyl-L-lysyl-[protein] + ADP + phosphate + H(+) [RHEA:13501]
Step 1 of 1: acetyl-CoA carboxytransferase (EC 2.1.3.15). Genes: accD (FPB0191_02004, A0A0A7S2Q9), accA (FPB0191_02322, A0A0A7S3K2)
  N(6)-carboxybiotinyl-L-lysyl-[protein] + acetyl-CoA = N(6)-biotinyl-L-lysyl-[protein] + malonyl-CoA [RHEA:54728]
